Organism: Mus musculus
Source: Rat Genome Database disease ontology annotations
Evidence codes: ISO sequence orthology

Genes annotated directly (1):
- Cd274 (CD274 antigen): ISO from ClinVar; ISO from OMIM

Disease: infantile onset multisystem autoimmune disease 5
An infantile onset multisystem autoimmune disease characterized predominantly by neonatal-onset type 1 diabetes mellitus due to complete insulin deficiency that has material basis in homozygous mutation in the PDL1 gene on chromosome 9p24.
Identifier: DOID:0061164
Parent terms: is a autosomal recessive disease; is a infantile onset multisystem autoimmune disease
